Pathway: Ribosome - Rippkaea orientalis PCC 8801
KEGG pathway cyp03010
Organism: Rippkaea orientalis PCC 8801 (Prokaryotes > Bacteria > Cyanobacteriota > Rippkaea)
Projected from a reference pathway through KEGG orthologs, so not all of it need apply to this organism.
Class: Genetic Information Processing > Translation

Genes
* PCC8801_R0024: 16S ribosomal RNA [K01977]
* PCC8801_R0041: 16S ribosomal RNA [K01977]
* PCC8801_R0022: 23S ribosomal RNA [K01980]
* PCC8801_R0043: 23S ribosomal RNA [K01980]
* PCC8801_R0021: 5S ribosomal RNA [K01985]
* PCC8801_R0044: 5S ribosomal RNA [K01985]
* PCC8801_0419: RNA binding S1 domain protein [K02945]
* PCC8801_3072: RNA binding S1 domain protein [K02945]
* PCC8801_2578: ribosomal protein S2 [K02967]
* PCC8801_0246: ribosomal protein S3 [K02982]
* PCC8801_4356: ribosomal protein S4 [K02986]
* PCC8801_0236: ribosomal protein S5 [K02988]
* PCC8801_0713: ribosomal protein S6 [K02990]
* PCC8801_1538: ribosomal protein S7 [K02992]
* PCC8801_0239: ribosomal protein S8 [K02994]
* PCC8801_0224: ribosomal protein S9 [K02996]
* PCC8801_1535: ribosomal protein S10 [K02946]
* PCC8801_0229: ribosomal protein S11 [K02948]
* PCC8801_1539: ribosomal protein S12 [K02950]
* PCC8801_0230: ribosomal protein S13 [K02952]
* PCC8801_1588: ribosomal protein S14 [K02954]
* PCC8801_2284: ribosomal protein S15 [K02956]
* PCC8801_1956: ribosomal protein S16 [K02959]
* PCC8801_0243: ribosomal protein S17 [K02961]
* PCC8801_1669: ribosomal protein S18 [K02963]
* PCC8801_0248: ribosomal protein S19 [K02965]
* PCC8801_1753: ribosomal protein S20 [K02968]
* PCC8801_0951: ribosomal protein S21 [K02970]
* PCC8801_3249: ribosomal protein S21 [K02970]
* PCC8801_3655: ribosomal protein PSRP-3/Ycf65 [K19032]
* PCC8801_1739: ribosomal protein L1 [K02863]
* PCC8801_0249: ribosomal protein L2 [K02886]
* PCC8801_0252: ribosomal protein L3 [K02906]
* PCC8801_0251: ribosomal protein L4/L1e [K02926]
* PCC8801_0240: ribosomal protein L5 [K02931]
* PCC8801_0238: ribosomal protein L6 signature 1 [K02933]
* PCC8801_2852: ribosomal protein L9 [K02939]
* PCC8801_1738: ribosomal protein L10 [K02864]
* PCC8801_1740: ribosomal protein L11 [K02867]
* PCC8801_1737: ribosomal protein L7/L12 [K02935]
* PCC8801_0225: ribosomal protein L13 [K02871]
* PCC8801_0242: ribosomal protein L14 [K02874]
* PCC8801_0235: ribosomal protein L15 [K02876]
* PCC8801_0245: ribosomal protein L16 [K02878]
* PCC8801_0227: ribosomal protein L17 [K02879]
* PCC8801_0237: ribosomal protein L18 [K02881]
* PCC8801_1743: ribosomal protein L19 [K02884]
* PCC8801_2606: ribosomal protein L20 [K02887]
* PCC8801_3346: ribosomal protein L21 [K02888]
* PCC8801_0247: ribosomal protein L22 [K02890]
* PCC8801_0250: Ribosomal protein L25/L23 [K02892]
* PCC8801_0241: ribosomal protein L24 [K02895]
* PCC8801_0707: ribosomal protein L25 [K02897]
* PCC8801_3345: ribosomal protein L27 [K02899]
* PCC8801_2765: ribosomal protein L28 [K02902]
* PCC8801_0244: ribosomal protein L29 [K02904]
* PCC8801_0223: ribosomal protein L31 [K02909]
* PCC8801_2694: ribosomal protein L32 [K02911]
* PCC8801_1670: ribosomal protein L33 [K02913]
* PCC8801_2607: ribosomal protein L35 [K02916]
* PCC8801_0231: ribosomal protein L36 [K02919]
